Heparan sulfate biosynthesis in Camarhynchus parvulus

Class: Glycan metabolism. Proteins placed by automatic annotation (unreviewed entries).

Member: [heparan sulfate]-glucosamine N-sulfotransferase (EC 2.8.2.8). Genes: NDST1 (A0A8C3NCQ5)
  alpha-D-glucosaminyl-[heparan sulfate](n) + 3'-phosphoadenylyl sulfate = N-sulfo-alpha-D-glucosaminyl-[heparan sulfate](n) + adenosine 3',5'-bisphosphate + 2 H(+) [RHEA:21980]
Member: protein xylosyltransferase (EC 2.4.2.26). Genes: XYLT1 (A0A8C3MU76), ENSCPVG00000011157.2 (A0A8C3N395)
  L-seryl-[protein] + UDP-alpha-D-xylose = 3-O-(beta-D-xylosyl)-L-seryl-[protein] + UDP + H(+) [RHEA:50192]
Other members. Genes: LOC115902922 (A0A8C3M770), NDST2 (A0A8C3M9S0), LOC115902959 (A0A8C3MBF0)
